Clusters of the STRING functional association network
Organism: Brenneria goodwinii
Each line gives the genes, then the name.

CPR15113.1, CPR15114.1, CPR16614.1, CPR16616.1, CPR19331.1, CPR19336.1, CPR20588.1 -> Mixed, incl. Antibiotic biosynthesis monooxygenase, and Integrase
rsfS, rlmH, mrdA, mrdB, rlpA, CPR13767.1, AmiC, CPR14467.1, murA, murB, ftsE, ftsX, MrcA, CPR16778.1, mpl, CPR17024.1, mraZ, rsmH, ftsL, ftsI, murE, murF, mraY, murD, ftsW, murG, murC, ddl, ftsQ, ftsA, ftsZ, uppP, ftsB, MltD, MrcB, mltF, CPR19519.1, CPR20938.1 -> Peptidoglycan biosynthesis, and Cell division site
CPR14633.1, CPR14635.1, CPR17299.1, CPR17300.1, CPR17302.1, CPR17304.1, CPR17955.1, CPR17957.1, CPR17959.1, CPR18669.1, CPR18671.1, CPR18673.1, cutC, CPR20725.1, CPR20727.1 -> Mostly uncharacterized, incl. Copper, and 5-nucleotidase activity
CPR14633.1, CPR14635.1, CPR17299.1, CPR17300.1, CPR17302.1, CPR17304.1 -> Mixed, incl. Serine aminopeptidase, S33, and Dodecin-like
rsfS, rlmH, mrdA, mrdB, rlpA, CPR13767.1, CPR14467.1, murA, murB, MrcA, mpl, CPR17024.1, mraZ, rsmH, ftsL, ftsI, murE, murF, mraY, murD, ftsW, murG, murC, ddl, ftsQ, ftsA, ftsZ, uppP, ftsB, MrcB, CPR19519.1, CPR20938.1 -> Peptidoglycan biosynthesis, and Cell division site
CPR17955.1, CPR17957.1, CPR17959.1, cutC, CPR20725.1, CPR20727.1 -> Mixed, incl. Copper, and 5-nucleotidase activity
murA, murB, mpl, CPR17024.1, mraZ, rsmH, ftsL, ftsI, murE, murF, mraY, murD, ftsW, murG, murC, ddl, ftsQ, ftsA, ftsZ, uppP, ftsB -> Peptidoglycan synthesis, and Cell division site
CPR13647.1, CPR13648.1, CPR13963.1, CPR13965.1, CPR13967.1, CPR13968.1, CPR13969.1, CPR13970.1, CPR19411.1, CPR19419.1, CPR19423.1, CPR19739.1, CPR19742.1 -> Mixed, incl. AvrE-family Type-III effector protein, and NlpC/P60 family
CPR13963.1, CPR13965.1, CPR13967.1, CPR13968.1, CPR13969.1, CPR13970.1 -> Mixed, incl. AvrE-family Type-III effector protein, and Anchored component of membrane
mraZ, rsmH, ftsL, ftsI, murE, murF, mraY, murD, ftsW, murG, murC, ddl, ftsQ, ftsA, ftsZ, ftsB -> Asexual reproduction, and Mur ligase, central
CPR19411.1, CPR19419.1, CPR19423.1, CPR19739.1, CPR19742.1 -> NlpC/P60 family, and Bacterial regulatory helix-turn-helix proteins, AraC family
CPR16118.1, CPR16394.1, CPR17510.1, CPR17512.1, CPR17514.1, CPR18655.1, CPR18657.1, CPR21184.1, CPR21566.1, CPR21568.1 -> Amidohydrolase, and Gamma-glutamyltranspeptidase
CPR16118.1, CPR16394.1, CPR21184.1, CPR21566.1, CPR21568.1 -> Amidohydrolase
ftsI, murE, murF, mraY, murD, ftsW, murG, murC, ddl, ftsA, ftsZ -> Peptidoglycan biosynthesis, and Cell division site
CPR15544.1, CPR15546.1, CPR15548.1, CPR15550.1, CPR18258.1, CPR18259.1, CPR20272.1 -> Mostly uncharacterized, incl. HxlR-like helix-turn-helix
murE, murF, mraY, murD, murG -> MurE/MurF, N-terminal, and Vancomycin resistance
CPR13888.1, CPR18711.1, CPR18712.1, CPR18714.1, CPR18716.1, CPR18717.1, CPR18719.1, CPR18721.1, CPR18723.1, CPR18724.1, CPR18726.1, CPR18727.1, CPR18728.1, CPR18730.1 -> Mixed, incl. Beta-lactamase activity, and 6-O-methylguanine DNA methyltransferase, DNA binding domain
CPR18714.1, CPR18716.1, CPR18717.1, CPR18719.1, CPR18721.1 -> Mixed, incl. Beta-lactamase activity
CPR13888.1, CPR18726.1, CPR18727.1, CPR18728.1, CPR18730.1 -> Beta-lactamase activity, and 6-O-methylguanine DNA methyltransferase, DNA binding domain
CPR20644.1, CPR20646.1, CPR20648.1, CPR20649.1, CPR20655.1 -> Mixed, incl. Methyltransferase complex, and DNA replication initiation
rsfS, rlmH, mrdA, mrdB, rlpA, CPR13767.1, CPR14467.1, MrcA, MrcB, CPR19519.1, CPR20938.1 -> Serine-type D-Ala-D-Ala carboxypeptidase activity, and Cell cycle protein
rsfS, rlmH, mrdA, mrdB, rlpA -> Mixed, incl. Cell cycle protein, and RlpA-like domain superfamily
